# Vesicle trafficking > post-Golgi trafficking > clathrin coated vesicle (CCV) machinery > clathrin triskelion structure > light chain

Organism: Triticum turgidum
Source: MapMan bin assignment (PLAZA 5.0)

Genes assigned to this bin (6):
TRITD2Av1G288050, TRITD7Av1G280960, TRITD2Av1G012280, TRITD2Bv1G257050, TRITD2Bv1G017880, TRITD7Bv1G233360

Identifier: 22.3.1.1.2
Parent bin: Vesicle trafficking > post-Golgi trafficking > clathrin coated vesicle (CCV) machinery > clathrin triskelion structure
